Flagellar assembly - Roseobacter litoralis
KEGG pathway rli02040
Organism: Roseobacter litoralis (Prokaryotes > Bacteria > Alphaproteobacteria > Roseobacter)
The steps and any description are KEGG's general ones. This genome's genes are matched to them by orthology.
Class: Cellular Processes > Cell motility

Genes:
  fliE (RLO149_c043400): flagellar hook-basal body complex protein FliE [K02408]
  fliF (RLO149_c000490): flagellar M-ring protein FliF [K02409]
  fliG (RLO149_c019970): putative flagellar motor switch protein FliG [K02410]
  fliI (RLO149_c043370): flagellum-specific ATP synthase FliI [K02412; EC 7.4.2.8]
  RLO149_c043690: hypothetical protein [K02414]
  fliL (RLO149_c000480): flagellar basal body-associated protein FliL [K02415]
  RLO149_c043460: hypothetical protein [K02415]
  RLO149_c016020: hypothetical protein [K02416]
  RLO149_c000510: flagellar motor switch protein FliN-like protein [K02417]
  fliP (RLO149_c000520): flagellar biosynthetic protein FliP [K02419]
  fliQ (RLO149_c043410): flagellar biosynthetic protein FliQ [K02420]
  fliR (RLO149_c043580): flagellar biosynthetic protein FliR [K02421]
  flbF (RLO149_c043570): flagellar biosynthetic protein FlbF [K02400]
  flhB (RLO149_c043590): flagellar biosynthetic protein FlhB [K02401]
  flgA (RLO149_c043440): flagellar basal body P-ring formation protein FlgA [K02386]
  flgB (RLO149_c043380): flagellar basal-body rod protein FlgB [K02387]
  flgC (RLO149_c043390): flagellar basal-body rod protein FlgC [K02388]
  flgD (RLO149_c043700): putative basal-body rod modification protein FlgD [K02389]
  flgE (RLO149_c037140): putative flagellar-hook protein FlgE [K02390]
  flgF (RLO149_c043420): flagellar basal-body rod protein FlgF [K02391]
  flgG (RLO149_c043430): flagellar basal-body rod protein FlgG [K02392]
  flgH (RLO149_c043450): flagellar L-ring protein FlgH [K02393]
  flgI (RLO149_c037170): flagellar P-ring protein FlgI [K02394]
  RLO149_c043680: hypothetical protein [K02395]
  flgK (RLO149_c037150): putative flagellar-hook associated protein FlgK [K02396]
  RLO149_c037160: hypothetical protein [K02397]
  RLO149_c043660: flagellin protein [K02406]
  motA (RLO149_c000450): chemotaxis protein MotA [K02556]
  RLO149_c027410: OmpA-like protein [K02557]
  RLO149_c037130: MotB-like protein [K02557]
  rpoD (RLO149_c029250): RNA polymerase sigma factor RpoD [K03086]
